Pathway: Sphingolipid metabolism - Paenibacillus riograndensis
KEGG pathway pri00600
Organism: Paenibacillus riograndensis (Prokaryotes > Bacteria > Bacilli > Paenibacillus)
Projected from a reference pathway through KEGG orthologs, so not all of it need apply to this organism.
Class: Metabolism > Lipid metabolism

## Reactions
- Digalactosylceramide => Galactosylceramide. Digalactosylceramide + H2O <=> Galactosylceramide + D-Galactose (R04019, EC 3.2.1.22). Catalysed by alpha-galactosidase: melA3 (PRIO_3664); alpha-galactosidase: PRIO_2291, PRIO_3323.
- Glucosylceramide => N-Acylsphingosine. Glucosylceramide + H2O <=> D-Glucose + N-Acylsphingosine (R01498, EC 3.2.1.45). Catalysed by glucosylceramidase: PRIO_1977.
- Lactosylceramide => Glucosylceramide. Lactosylceramide + H2O <=> Glucosylceramide + D-Galactose (R03355, EC 3.2.1.23). Catalysed by beta-galactosidase: PRIO_2279.
- Gangliotriaosylceramide-II3 sulfate => Lactosylceramide sulfate. Gangliotriaosylceramide-II3 sulfate + H2O <=> Lactosylceramide sulfate + N-Acetyl-D-galactosamine (R12963, EC 3.2.1.52). Catalysed by hexosaminidase: PRIO_1174.
- Globoside => alpha-D-Galactosyl-(1->4)-beta-D-galactosyl-(1->4)-beta-D-glucosyl-(1<->1)-ceramide. alpha-D-Galactosyl-(1->4)-beta-D-galactosyl-(1->4)-beta-D-glucosyl-(1<->1)-ceramide + N-Acetyl-D-galactosamine <=> Globoside + H2O (R04184, EC 3.2.1.52). Catalysed by hexosaminidase: PRIO_1174.
- alpha-D-Galactosyl-(1->4)-beta-D-galactosyl-(1->4)-beta-D-glucosyl-(1<->1)-ceramide => Lactosylceramide. alpha-D-Galactosyl-(1->4)-beta-D-galactosyl-(1->4)-beta-D-glucosyl-(1<->1)-ceramide + H2O <=> D-Galactose + Lactosylceramide (R03618, EC 3.2.1.22). Catalysed by alpha-galactosidase: melA3; alpha-galactosidase: PRIO_2291, PRIO_3323.
- N-Acetyl-D-galactosaminyl-(N-acetylneuraminyl)-D-galactosyl-D-glucosylceramide => GM3. N-Acetyl-D-galactosaminyl-(N-acetylneuraminyl)-D-galactosyl-D-glucosylceramide + H2O <=> GM3 + N-Acetyl-D-galactosamine (R04586, EC 3.2.1.52). Catalysed by hexosaminidase: PRIO_1174.
- GA2 => Lactosylceramide. GA2 + H2O <=> Lactosylceramide + N-Acetyl-D-galactosamine (R03492, EC 3.2.1.52). Catalysed by hexosaminidase: PRIO_1174.
- D-Glucosylsphingosine => Sphingosine. D-Glucosylsphingosine + H2O <=> D-Glucose + Sphingosine (R13178, EC 3.2.1.45). Catalysed by glucosylceramidase: PRIO_1977.
